Organism: Paludibacterium purpuratum. Proteins placed by automatic annotation (unreviewed entries).

Sub-pathway: glutathione from L-cysteine and L-glutamate
Step 2 of 2: glutathione synthase (EC 6.3.2.3). Genes: gshB (DFP86_105235, A0A4R7B9R9)
  gamma-L-glutamyl-L-cysteine + glycine + ATP = glutathione + ADP + phosphate + H(+) [RHEA:13557]

Pathway: glutathione biosynthesis (sulfur metabolism) in Paludibacterium purpuratum.
